D-alanine biosynthesis in Salipiger aestuarii

Class: Amino-acid biosynthesis. Proteins placed by automatic annotation (unreviewed entries).

Sub-pathway: D-alanine from L-alanine
Step 1 of 1: alanine racemase (EC 5.1.1.1). Genes: ATI53_101561 (A0A327Y860)
  L-alanine = D-alanine [RHEA:20249]
